A KEGG organism pathway
Organism: Intrasporangium calvum (Prokaryotes > Bacteria > Actinomycetota > Intrasporangium)
Genes are placed on KEGG's reference pathway by orthology. The organism may not use every step.
Only part of this genome's gene assignments is listed here.

Reactions
- UDP-glucose <=> UDP-glucuronate. UDP-glucose + H2O + 2 NAD+ <=> UDP-glucuronate + 2 NADH + 2 H+ (R00286, EC 1.1.1.22). Catalysed by UDPglucose 6-dehydrogenase: Intca_1205.
- D-Xylulose <=> D-Xylulose 5-phosphate. ATP + D-Xylulose <=> ADP + D-Xylulose 5-phosphate (R01639, EC 2.7.1.17). Catalysed by xylulokinase: Intca_2091.
- D-Glucose 1-phosphate => UDP-glucose. UTP + D-Glucose 1-phosphate <=> Diphosphate + UDP-glucose (R00289, EC 2.7.7.9). Catalysed by UTP--glucose-1-phosphate uridylyltransferase: Intca_0891.
- D-Glucuronate <=> D-Fructuronate (R01482, EC 5.3.1.12). Catalysed by glucuronate isomerase: Intca_2464.
- D-Fructuronate <=> D-Mannonate. D-Mannonate + NAD+ <=> D-Fructuronate + NADH + H+ (R02454, EC 1.1.1.57). Catalysed by fructuronate reductase: Intca_2463.
- D-Galacturonate <=> D-Tagaturonate (R01983, EC 5.3.1.12). Catalysed by glucuronate isomerase: Intca_2464.
- 2,5-Dioxopentanoate => 2-Oxoglutarate. 2,5-Dioxopentanoate + NADP+ + H2O <=> 2-Oxoglutarate + NADPH + H+ (R00264, EC 1.2.1.26). Catalysed by 2,5-dioxopentanoate dehydrogenase: Intca_3185.
- D-Ribulose 5-phosphate <=> D-Xylulose 5-phosphate (R01529, EC 5.1.3.1). Catalysed by ribulose-phosphate 3-epimerase: Intca_1619.

This pathway is Pentose and glucuronate interconversions - Intrasporangium calvum.
KEGG pathway ica00040
Class: Metabolism > Carbohydrate metabolism
